Organism: Glycine max
Source: MapMan bin assignment (PLAZA 5.0)

Genes assigned to this bin (7):
LOC100819312, LOC100775592, LOC100794355, LOC100805664, LOC100816926, LOC100790626, LOC100306392

MapMan bin: Protein biosynthesis > organelle machinery > mitochondrial ribosome > large ribosomal subunit proteome > component mtRPL7/L12
Identifier: 17.7.1.1.8
Parent bin: Protein biosynthesis > organelle machinery > mitochondrial ribosome > large ribosomal subunit proteome
